Fatty acid beta-oxidation in Streptomyces klenkii

Class: Lipid metabolism. Proteins placed by automatic annotation (unreviewed entries).

Member: 3-hydroxyacyl-CoA dehydrogenase (EC 1.1.1.35). Genes: D7231_28650 (A0A3B0AVS5), D7231_14475 (A0A3B0BK82)
  a (3S)-3-hydroxyacyl-CoA + NAD(+) = a 3-oxoacyl-CoA + NADH + H(+) [RHEA:22432]
